DTDP-L-rhamnose biosynthesis in Rhizobium metallidurans

Class: Carbohydrate biosynthesis. Proteins placed by automatic annotation (unreviewed entries).

Member: dTDP-4-dehydrorhamnose 3,5-epimerase (EC 5.1.3.13). Genes: GGQ67_000756 (A0A7W6CQ91), GGQ67_004970 (A0A7W6GF20)
  dTDP-4-dehydro-6-deoxy-alpha-D-glucose = dTDP-4-dehydro-beta-L-rhamnose [RHEA:16969]
Member: dTDP-4-dehydrorhamnose reductase (EC 1.1.1.133). Genes: GGQ67_000754 (A0A7W6CMR8), GGQ67_004969 (A0A7W6GDN8)
  dTDP-beta-L-rhamnose + NADP(+) = dTDP-4-dehydro-beta-L-rhamnose + NADPH + H(+) [RHEA:21796]
